Propanoate degradation in Bacillus velezensis FZB42

Class: Organic acid metabolism. Proteins placed by automatic annotation (unreviewed entries).

Member: methylisocitrate lyase (EC 4.1.3.30). Genes: prpB (RBAM_022400, A7Z6H5)
  (2S,3R)-3-hydroxybutane-1,2,3-tricarboxylate = pyruvate + succinate [RHEA:16809]
